# Nicotinate and nicotinamide metabolism - Keratinibaculum paraultunense
KEGG pathway kpar00760
Organism: Keratinibaculum paraultunense (Prokaryotes > Bacteria > other Bacillota > Keratinibaculum)
The steps and any description are KEGG's general ones. This genome's genes are matched to them by orthology.
Class: Metabolism > Metabolism of cofactors and vitamins

## NAD biosynthesis, aspartate => quinolinate => NAD (module M00115, partly present)
1) L-Aspartate => Iminoaspartate. Reaction R00481 or R07410 or R07407. No gene is listed for this step.
2) Iminoaspartate => Quinolinate. Quinolinate + 2 H2O + Orthophosphate <=> Iminoaspartate + Glycerone phosphate (R04292, EC 2.5.1.72). Catalysed by quinolinate synthase: nadA (JL105_01685).
3) Quinolinate => Nicotinate D-ribonucleotide. Nicotinate D-ribonucleotide + Diphosphate + CO2 <=> Quinolinate + 5-Phospho-alpha-D-ribose 1-diphosphate (R03348, EC 2.4.2.19). Catalysed by nicotinate-nucleotide pyrophosphorylase (carboxylating): nadC (JL105_01680).
4) Nicotinate D-ribonucleotide <=> Deamino-NAD+. ATP + Nicotinate D-ribonucleotide <=> Diphosphate + Deamino-NAD+ (R03005, EC 2.7.7.18). Catalysed by nicotinate-nucleotide adenylyltransferase: JL105_03790.
5) Deamino-NAD+ => NAD+. ATP + Deamino-NAD+ + Ammonia <=> AMP + Diphosphate + NAD+ (R00189, EC 6.3.1.5). Catalysed by NAD+ synthase: nadE (JL105_01595), nadE (JL105_04220).

## Further reactions
Nicotinate D-ribonucleotide <=> Nicotinate. Nicotinate D-ribonucleotide + Diphosphate + ADP + Orthophosphate <=> Nicotinate + 5-Phospho-alpha-D-ribose 1-diphosphate + ATP + H2O + H+ (R01724, EC 6.3.4.21). Catalysed by nicotinate phosphoribosyltransferase: JL105_00345.
Nicotinate D-ribonucleotide => Nicotinate D-ribonucleoside. Nicotinate D-ribonucleotide + H2O <=> Nicotinate D-ribonucleoside + Orthophosphate (R03346, EC 3.1.3.5). Catalysed by 5'/3'-nucleotidase: surE (JL105_11215); 5'-nucleotidase / UDP-sugar diphosphatase: JL105_01095, JL105_08930.
Nicotinate D-ribonucleoside <=> Nicotinate. Nicotinate D-ribonucleoside + Orthophosphate <=> Nicotinate + alpha-D-Ribose 1-phosphate + H+ (R02295, EC 2.4.2.1). Catalysed by purine-nucleoside phosphorylase: JL105_04865.
Nicotinamide => Nicotinate. Nicotinamide + H2O <=> Nicotinate + Ammonia (R01268, EC 3.5.1.19). Catalysed by nicotinamidase/pyrazinamidase: JL105_02585.
Nicotinamide D-ribonucleotide <=> NAD+. ATP + Nicotinamide D-ribonucleotide <=> Diphosphate + NAD+ (R00137, EC 2.7.7.18). Catalysed by nicotinate-nucleotide adenylyltransferase: JL105_03790.
NAD+ => NADP+. ATP + NAD+ <=> ADP + NADP+ (R00104, EC 2.7.1.23). Catalysed by NAD+ kinase: JL105_06220.
NAD+ => Nicotinamide. NAD+ + Histone N6-acetyl-L-lysine + H2O <=> Nicotinamide + Histone-L-lysine + O-Acetyl-ADP-ribose + H+ (R10633, EC 2.3.1.286). Catalysed by NAD-dependent protein deacetylase/lipoamidase: JL105_02920, JL105_03235.
NAD+ => Nicotinamide. NAD+ + Protein N6-acetyl-L-lysine + H2O <=> Nicotinamide + Protein lysine + O-Acetyl-ADP-ribose + H+ (R10634, EC 2.3.1.286). Catalysed by NAD-dependent protein deacetylase/lipoamidase: JL105_02920, JL105_03235.
Nicotinamide D-ribonucleotide => Nicotinamide-beta-riboside. Nicotinamide D-ribonucleotide + H2O <=> Nicotinamide-beta-riboside + Orthophosphate (R02323, EC 3.1.3.5). Catalysed by 5'/3'-nucleotidase: surE; 5'-nucleotidase / UDP-sugar diphosphatase: JL105_01095, JL105_08930.
Nicotinamide-beta-riboside <=> Nicotinamide. Nicotinamide-beta-riboside + Orthophosphate <=> Nicotinamide + alpha-D-Ribose 1-phosphate (R02294, EC 2.4.2.1). Catalysed by purine-nucleoside phosphorylase: JL105_04865.
